Organism: Oryzias latipes. Proteins placed by automatic annotation (unreviewed entries).

Member: cholesterol 7alpha-monooxygenase (EC 1.14.14.23). Genes: LOC101160349 (H2LV07)
  cholesterol + reduced [NADPH--hemoprotein reductase] + O2 = 7alpha-hydroxycholesterol + oxidized [NADPH--hemoprotein reductase] + H2O + H(+) [RHEA:21812]

Pathway: bile acid biosynthesis (lipid metabolism) in Oryzias latipes.
